Pathway: Mismatch repair - Bipolaris zeicola
KEGG pathway bze03430
Organism: Bipolaris zeicola (Eukaryotes > Fungi > Ascomycetes > Dothideomycetes)
Genes are placed on KEGG's reference pathway by orthology. The organism may not use every step.
Class: Genetic Information Processing > Replication and repair

Genes
  COCCADRAFT_39497: hypothetical protein [K03657; EC 5.6.2.4]
  COCCADRAFT_34139: hypothetical protein [K10858]
  COCCADRAFT_8613: hypothetical protein [K08734]
  COCCADRAFT_94113: hypothetical protein [K08737]
  COCCADRAFT_83306: hypothetical protein [K08735]
  COCCADRAFT_87085: hypothetical protein [K08736]
  COCCADRAFT_37355: hypothetical protein [K08739]
  COCCADRAFT_103809: hypothetical protein [K10754]
  COCCADRAFT_96026: hypothetical protein [K10755]
  COCCADRAFT_40649: hypothetical protein [K10756]
  COCCADRAFT_94780: hypothetical protein [K10756]
  COCCADRAFT_41633: hypothetical protein [K04802]
  COCCADRAFT_26966: hypothetical protein [K10746; EC 3.1.-.-]
  COCCADRAFT_26351: hypothetical protein [K07466]
  COCCADRAFT_37203: hypothetical protein [K10739]
  COCCADRAFT_97056: hypothetical protein [K10740]
  COCCADRAFT_36950: hypothetical protein [K02328]
  COCCADRAFT_32667: hypothetical protein [K03504]
  COCCADRAFT_93044: hypothetical protein [K03505]
  COCCADRAFT_36267: hypothetical protein [K10747; EC 6.5.1.1, 6.5.1.6, 6.5.1.7]
